EMBL GEMs Caulobacter henricii CF287: Xylan Metabolism
Organism: Caulobacter henricii CF287
6 reactions and 5 genes.
The model file names no subsystems; reactions are grouped by the subsystem or pathway that their identifiers have in BiGG, VMH, KEGG or MetaCyc, so a group may be only a fragment of its pathway.

1. Alpha-glucuronidase, de-branching xylan
   H2O + Xylan (4 backbone units, 1 glcur side chain) ⇌ D-Glucuronate + Xylotetraose  (cytosol)
   Genes: WP_099052324.1

2. Exo-xylosidase
   3 H2O + Xylotetraose ⇌ 4 D-Xylose  (cytosol)
   Genes: WP_035076034.1 or WP_035079853.1

3. Exo-xylosidase
   2 H2O + Xylotriose ⇌ 3 D-Xylose  (cytosol)
   Genes: WP_035076034.1 or WP_035079853.1

4. Exo-xylosidase
   H2O + Xylobiose ⇌ 2 D-Xylose  (cytosol)
   Genes: WP_035076034.1 or WP_035079853.1

5. Xylanase (endo-acting) (extracellular)
   H2O + Xylan (12 backbone units, 3 glcur side chain) → Xylan (4 backbone units, 1 glcur side chain) + Xylan (8 backbone units, 2 glcur side chain)  (extracellular space)
   Genes: WP_035075913.1 or WP_081942330.1

6. Xylanase (endo-acting) (extracellular)
   H2O + Xylan (8 backbone units, 2 glcur side chain) → 2 Xylan (4 backbone units, 1 glcur side chain)  (extracellular space)
   Genes: WP_035075913.1 or WP_081942330.1